Nitrogen metabolism in Diplodia corticola

Class: Energy metabolism. Proteins placed by automatic annotation (unreviewed entries).

Member: glutamate synthase (NADH) (EC 1.4.1.14). Genes: BKCO1_4400096 (A0A1J9RGW4)
  2 L-glutamate + NAD(+) = L-glutamine + 2-oxoglutarate + NADH + H(+) [RHEA:13753]
